# Protein modification > phosphorylation > protein aspartate phosphatase superfamily > FCP phosphatase families

Organism: Salvia bowleyana
Source: MapMan bin assignment (PLAZA 5.0)

Protein modification > phosphorylation > protein aspartate phosphatase superfamily > FCP phosphatase families > subcluster B phosphatase (2):
SalBow8G0577 SalBow2G2467

Protein modification > phosphorylation > protein aspartate phosphatase superfamily > FCP phosphatase families > subcluster D phosphatase (2):
SalBow7G2368, SalBow7G3587

Protein modification > phosphorylation > protein aspartate phosphatase superfamily > FCP phosphatase families > subcluster E phosphatase (1):
SalBow6G6375

Protein modification > phosphorylation > protein aspartate phosphatase superfamily > FCP phosphatase families > subcluster G phosphatase (1):
SalBow8G2437

Protein modification > phosphorylation > protein aspartate phosphatase superfamily > FCP phosphatase families > subcluster H/CPL1-2 phosphatase (3):
SalBow5G3383, SalBow7G4808, SalBow8G5259

Protein modification > phosphorylation > protein aspartate phosphatase superfamily > FCP phosphatase families > subcluster I phosphatase (3):
- SalBow1G4387
- SalBow1G1712
- SalBow7G4461

Protein modification > phosphorylation > protein aspartate phosphatase superfamily > FCP phosphatase families > subcluster J phosphatase (1):
SalBow8G3448

Identifier: 18.4.26.1
Parent bin: Protein modification > phosphorylation > protein aspartate phosphatase superfamily
Child terms with annotated genes: Protein modification > phosphorylation > protein aspartate phosphatase superfamily > FCP phosphatase families > subcluster B phosphatase (2); Protein modification > phosphorylation > protein aspartate phosphatase superfamily > FCP phosphatase families > subcluster D phosphatase (2); Protein modification > phosphorylation > protein aspartate phosphatase superfamily > FCP phosphatase families > subcluster E phosphatase (1); Protein modification > phosphorylation > protein aspartate phosphatase superfamily > FCP phosphatase families > subcluster G phosphatase (1); Protein modification > phosphorylation > protein aspartate phosphatase superfamily > FCP phosphatase families > subcluster H/CPL1-2 phosphatase (3); Protein modification > phosphorylation > protein aspartate phosphatase superfamily > FCP phosphatase families > subcluster I phosphatase (3); Protein modification > phosphorylation > protein aspartate phosphatase superfamily > FCP phosphatase families > subcluster J phosphatase (1)
